Glycosylphosphatidylinositol-anchor biosynthesis in Candidozyma pseudohaemuli

Class: Glycolipid biosynthesis. Proteins placed by automatic annotation (unreviewed entries).

Other members. Genes: C7M61_005146 (A0A2P7YCW6), C7M61_004310 (A0A2P7YIN7), C7M61_003888 (A0A2P7YKC7), C7M61_003708 (A0A2P7YLL2), C7M61_003733 (A0A2P7YLP4), C7M61_002875 (A0A2P7YQS4), C7M61_002702 (A0A2P7YS13), C7M61_002690 (A0A2P7YS16), C7M61_002254 (A0A2P7YSL9), C7M61_002395 (A0A2P7YSZ0), C7M61_002379 (A0A2P7YT04), C7M61_000227 (A0A2P7YX82), C7M61_000463 (A0A2P7YXV8), C7M61_000655 (A0A2P7YYE0), C7M61_001062 (A0A2P7YZI8), C7M61_001190 (A0A2P7YZX0)
